Mitophagy

Organism: Xenopus tropicalis
Source: Reactome R-XTR-5205647; GO: mitophagy (GO:0000423)

Inferred computationally, by protein orthology, from the curated human pathway; names of forms and residue numbers follow that pathway's proteins.

References, PMID: 21179058

Parent pathway: Selective autophagy
Sub-pathways:
- Receptor Mediated Mitophagy
- PINK1-PRKN Mediated Mitophagy

Participating genes (sub-pathways included) (14): atg12, atg5, atg9a, map1lc3a, mfn1, mfn2, optn, sqstm1, tbk1, tomm20, ulk1, vdac1, vdac2, vdac3